Gut microbiome atlas model msp_1037: Galactose metabolism
Organism: unclassified Clostridiales 2 (metagenomic species pangenome msp_1037)
30 reactions.
The model file names no subsystems; reactions are grouped by the subsystem or pathway that their identifiers have in BiGG, VMH, KEGG or MetaCyc, so a group may be only a fragment of its pathway.

reaction | equation | compartment | EC | gene rule | PMID
rxn00214: UDPglucose 4-epimerase | UDP-glucose <=> UDP-galactose | cytosol | 5.1.3.2 | - | -
rxn00358: UDP-D-galactopyranose furanomutase | UDP-galactose <=> UDP-D-galacto-1,4-furanose | cytosol | 5.4.99.9 | - | -
rxn00701: UDPglucose:alpha-D-galactose-1-phosphate uridylyltransferase | UDP-glucose + D-Galactose 1-phosphate <=> UDP-galactose + Glucose-1-phosphate | cytosol | 2.7.7.12 | - | -
rxn00819: Galactosylglycerol galactohydrolase | H2O + Galactosylglycerol => Glycerol + Galactose | cytosol | 3.2.1.22 | - | -
rxn00808: ATP:D-galactose 1-phosphotransferase | ATP + Galactose => ADP + D-Galactose 1-phosphate | cytosol | 2.7.1.6 | - | -
rxn00810: D-Galactose:NAD+ 1-oxidoreductase | NAD + Galactose <=> NADH + H+ + D-Galactono-1,4-lactone | cytosol | 1.1.1.48 | - | -
rxn00813: D-Galactose:NADP+ 1-oxidoreductase | NADP + Galactose <=> NADPH + H+ + D-Galactono-1,4-lactone | cytosol | 1.1.1.48, 1.1.1.120 | - | -
rxn11551: D-Galactose:NAD+ 1-oxidoreductase | NADH + H+ + Galactose <=> NAD + Dulcose | cytosol | 1.1.1.21 | - | -
rxn06934: Protein-N(pai)-phosphohistidine:sugar N(pai)-phosphotransferase | H+ + Dulcose + Protein N-pros-phosphohistidine => Galactitol 1-phosphate + Protein histidine | cytosol | 2.7.1.69 | - | -
rxn11552: D-Galactose:NADP+ 1-oxidoreductase | NADPH + H+ + Galactose <=> NADP + Dulcose | cytosol | 1.1.1.21 | - | -
rxn00890: 1-alpha-D-Galactosyl-myo-inositol galactohydrolase | H2O + Galactinol => Galactose + L-Inositol | cytosol | 3.2.1.22 | - | -
rxn01738: 1-alpha-D-Galactosyl-myo-inositol:sucrose | Sucrose + Galactinol <=> L-Inositol + Melitose | cytosol | 2.4.1.82 | - | -
rxn00818: Raffinose galactohydrolase | H2O + Melitose => Sucrose + Galactose | cytosol | 3.2.1.22 | - | -
rxn00575: alpha-D-Glucoside glucohydrolase | H2O + Sucrose => D-Glucose + D-Fructose | cytosol | 3.2.1.20, 3.2.1.26, 3.2.1.48 | - | -
rxn01737: Raffinose fructohydrolase | H2O + Melitose => D-Fructose + Melibiose | cytosol | 3.2.1.26 | - | -
rxn00817: alpha-D-Glucoside glucohydrolase | H2O + Melibiose => D-Glucose + Galactose | cytosol | 3.2.1.20, 3.2.1.22 | - | -
rxn00977: Epimelibiose galactohydrolase | H2O + Epimelibiose => Galactose + D-Mannose | cytosol | 3.2.1.22 | - | -
rxn02093: Melibiitol galactohydrolase | H2O + Melibiitol => Galactose + Sorbitol | cytosol | 3.2.1.22 | - | -
rxn02173: D-Galactonate hydro-lyase | D-Galactonate => H2O + 2-Dehydro-3-deoxy-D-galactonate | cytosol | 4.2.1.6 | - | -
rxn02429: ATP:2-dehydro-3-deoxy-galactonokinase | ATP + 2-Dehydro-3-deoxy-D-galactonate => ADP + 2-Dehydro-3-deoxy-D-galactonate 6-phosphate | cytosol | 2.7.1.58 | - | -
rxn02318: D-Galactose 6-phosphate ketol-isomerase | 6-Phospho-D-galactose <=> D-Tagatose 6-phosphate | cytosol | 5.3.1.26 | - | -
rxn02314: ATP:D-tagatose-6-phosphate 1-phosphotransferase | ATP + D-Tagatose 6-phosphate => ADP + D-Tagatose 1,6-biphosphate | cytosol | 2.7.1.11, 2.7.1.144, 2.7.1.145, 2.7.1.56 | - | -
rxn00787: D-Tagatose 1,6-bisphosphate triosephosphate lyase | D-Tagatose 1,6-biphosphate <=> Glycerone-phosphate + Glyceraldehyde3-phosphate | cytosol | 4.1.2.40 | - | -
rxn02317: ITP:D-Tagatose 6-phosphate 1-phosphotransferase | ITP + D-Tagatose 6-phosphate <=> IDP + D-Tagatose 1,6-biphosphate | cytosol | 2.7.1.11 | - | -
rxn02315: CTP:D-Tagatose 6-phosphate 1-phosphotransferase | CTP + D-Tagatose 6-phosphate => CDP + D-Tagatose 1,6-biphosphate | cytosol | 2.7.1.11 | - | -
rxn02316: UTP:D-Tagatose 6-phosphate 1-phosphotransferase | UTP + D-Tagatose 6-phosphate => UDP + D-Tagatose 1,6-biphosphate | cytosol | 2.7.1.11 | - | -
rxn02596: a-galactosidase (stachyose) | H2O + Stachyose => Galactose + Melitose | cytosol | 3.2.1.22 | - | -
rxn02597: Stachyose fructohydrolase | H2O + Stachyose => D-Fructose + Manninotriose | cytosol | 3.2.1.26 | - | -
rxn03838 | H2O + Manninotriose => Galactose + Melibiose | cytosol | 3.2.1.22 | - | -
rxn06677: Protein-N(pai)-phosphohistidine:sugar N(pai)-phosphotransferase | H+ + LACT + Protein N-pros-phosphohistidine => Lactose-6-phosphate + Protein histidine | cytosol | 2.7.1.69 | - | -